# Integrated stress response (ISR) signaling pathway - Lacticaseibacillus chiayiensis
KEGG pathway lchi04156
Organism: Lacticaseibacillus chiayiensis (Prokaryotes > Bacteria > Bacilli > Lacticaseibacillus)
Derived from the reference map by orthology, which does not show that the pathway is active here.
Class: Cellular Processes > Cell growth and death

Genes
KG086_03410: tRNA-Met [K14230]
KG086_03415: tRNA-Ile [K14230]
KG086_03420: tRNA-Met [K14230]
KG086_03460: tRNA-Met [K14230]
dnaK (KG086_06820): molecular chaperone DnaK [K04043]
groL (KG086_09820): chaperonin GroEL [K04077; EC 5.6.1.7]
